Organism: Zhouia amylolytica AD3. Proteins placed by automatic annotation (unreviewed entries).

Sub-pathway: FAD from FMN
Step 1 of 1: FAD synthase (EC 2.7.7.2); riboflavin kinase (EC 2.7.1.26). Genes: P278_30780 (W2UJY0)
  FMN + ATP + H(+) = FAD + diphosphate [RHEA:17237]
  riboflavin + ATP = FMN + ADP + H(+) [RHEA:14357]

Pathway: FAD biosynthesis (cofactor biosynthesis) in Zhouia amylolytica AD3.
